diacylglycerol biosynthesis (PUFA enrichment in oilseed)

Organism: Camptotheca acuminata
Source: CacuminataCyc enzyme list, placed on PMN pathways by enzyme name (computationally predicted pathway/genome database)

Steps:
1. a phosphatidylcholine + a 1,2-diacyl-sn-glycerol => a 1,2-diacyl-sn-glycerol + a phosphatidylcholine (EC 2.7.8; RXN-12386)
   no enzyme is linked to this step in the database
2. a phosphatidylcholine + CMP + H+ => a 1,2-diacyl-sn-glycerol + CDP-choline (EC 2.7.8.2; RXN-5781)
   enzyme: diacylglycerol cholinephosphotransferase, encoded by CACGENE16546, CACGENE17610, CACGENE24605

Genes (3): CACGENE16546, CACGENE17610, CACGENE24605

Identifier: PWY-6804
Pathway class: Fatty Acid and Lipid Biosynthesis
Linked pathways: a phosphatidylcholine -> phospholipid desaturation; a 1,2-diacyl-sn-glycerol -> diacylglycerol and triacylglycerol biosynthesis
Evidence in the reference record: experimental
References: PMID 19833868

Summary (from the reference record of this pathway):
Triacyglycerols (TAG) from vegetable oils are a major source of essential fatty acids in human diet, namely polyunsaturated fatty acids (PUFA) linoleate (18:2) and linolenate (18:3). In oilseeds, TAG is synthesized via the Kennedy pathway, where the precursor diacylglycerol (DAG) is de novo synthesized from glycerol-3-phosphate. In addition to the Kennedy pathway, there are several other paths supplying DAG for TAG biosynthesis during seed development in plants [PMID 19329563]. Since further desaturation of 18:1 to form 18:2 and 18:3 occurs mainly in phosphatidylcholine (PC, see phospholipid desaturation), together, these alternative paths in converting PC to DAG can provide enrichment of the PUFA content in TAG. 1) reverse reaction of CDP-choline:1,2-diacylglycerol cholinephosphotransferase (CPT, 2.7.8.2) Radio tracer studies using microsomes isolated from developing safflower cotyledons indicated that CPT catalyzes a reversible exchange of diacylglycerol moieties between pools of PC and DAG. The maximum activity of CPT coincides with the maximum rate of accumulation of PC and TAG. It is very plausible that the releasing of PUFA-contained DAG from PC, catalyzed by the reverse activity of CPT, may contribute to the enrichment of PUFA in TAG. 2) phosphatidylcholine:diacylglycerol cholinephosphotransferase A novel enzyme was recently isolated from Arabidopsis [PMID 19833868]. The Arabidopsis phosphatidylcholine:diacylglycerol cholinephosphotransferase, encoded by ROD1, catalyzes the transfer of phosphocholine head group from PC to DAG. The interconversion of PC and DAG catalyzed by ROD1 provides a major route through which 18:1 (in DAG) enters PC for further desaturation, and in turn the PUFAs 18:2 and 18:3 (in PC) re-enter to the DAG pool for TAG biosynthesis. Arabidopsis ROD1 mutants had a 40% reduction of 18:2 and 18:3 in the seed TAG. It was postulated that a phospholipase C (3.1.4.3) activity may also generate DAG for TAG synthesis. However no such activity has been reported in developing seeds [PMID 19329563]. Besides the paths depicted here, an acyl editing mechanism also exists that can further enrich PUFA in oilseed TAG [PMID 19329563].
